Ligand: MYL12A
Organism: Pan troglodytes

Receptors in cell-cell communication lists:
1. CD69: listed by ConnectomeDB2025; inferred from the human pair; PMID 28783682